Organism: Nyctibius bracteatus. Proteins placed by automatic annotation (unreviewed entries).

Sub-pathway: (R)-noradrenaline from dopamine
Step 1 of 1: dopamine beta-monooxygenase (EC 1.14.17.1). Genes: Dbh (NYCBRA_R13330, A0A7K8SKG6)
  dopamine + 2 L-ascorbate + O2 = (R)-noradrenaline + 2 monodehydro-L-ascorbate radical + H2O [RHEA:19117]

Pathway: (R)-noradrenaline biosynthesis (catecholamine biosynthesis) in Nyctibius bracteatus.
